Organism: Marinimicrobium koreense. Proteins placed by automatic annotation (unreviewed entries).

Member: lipid IVA 3-deoxy-D-manno-octulosonic acid transferase (EC 2.4.99.12). Genes: EDC38_1941 (A0A3N1P134)
  lipid IVA (E. coli) + CMP-3-deoxy-beta-D-manno-octulosonate = alpha-Kdo-(2->6)-lipid IVA (E. coli) + CMP + H(+) [RHEA:28066]
Member: 3-deoxy-D-manno-octulosonic acid kinase (EC 2.7.1.166). Genes: kdkA (EDC38_1892, A0A3N1NZN0)
  an alpha-Kdo-(2->6)-lipid IVA + ATP = a 4-O-phospho-alpha-Kdo-(2->6)-lipid IVA + ADP + H(+) [RHEA:74271]

Pathway: LPS core biosynthesis (bacterial outer membrane biogenesis) in Marinimicrobium koreense.
